EMBL GEMs Nakamurella lactea DSM 19367: Folate Metabolism
Organism: Nakamurella lactea DSM 19367
13 reactions and 9 genes.
The model file names no subsystems; reactions are grouped by the subsystem or pathway that their identifiers have in BiGG, VMH, KEGG or MetaCyc, so a group may be only a fragment of its pathway.

reaction | equation | compartment | EC | gene rule | PMID
Glycolaldehyde dehydrogenase | Glycolaldehyde + H2O + NAD+ => Glycolate + 2 H+ + NADH | cytosol | 1.2.1.21 | WP_029138144.1 | -
Glycine Cleavage System | Glycine + NAD+ + 5,6,7,8-Tetrahydrofolate => CO2 + 5,10-Methylenetetrahydrofolate + NADH + Ammonium | cytosol | 2.1.2.10 | WP_029138302.1 | -
Methylenetetrahydrofolate dehydrogenase (NADP) | 5,10-Methylenetetrahydrofolate + NADP+ <=> 5,10-Methenyltetrahydrofolate + NADPH | cytosol | 1.5.1.5 | WP_029138015.1 | -
Methenyltetrahydrofolate cyclohydrolase | H2O + 5,10-Methenyltetrahydrofolate <=> 10-Formyltetrahydrofolate + H+ | cytosol | 3.5.4.9 | WP_029138015.1 | -
Tetrahydrofolate aminomethyltransferase | H2O + 5,10-Methenyltetrahydrofolate => 5-Formyltetrahydrofolate + H+ | cytosol | 2.1.2.10 | - | -
Aminomethyltransferase | 5-Formyltetrahydrofolate + H+ => H2O + 5,10-Methenyltetrahydrofolate | cytosol | 2.1.2.10 | WP_029135402.1 or WP_051266540.1 | -
5 formethyltetrahydrofolate cyclo ligase | 5-Formyltetrahydrofolate + ATP => ADP + 5,10-Methenyltetrahydrofolate + Phosphate | cytosol | 6.3.3.2 | WP_051266540.1 | -
Methylenetetrahydrofolate dehydrogenase  NAD | 5,10-Methylenetetrahydrofolate + NAD+ => 5,10-Methenyltetrahydrofolate + NADH | cytosol | 1.5.1.15 | WP_029138015.1 | -
5,10-methylenetetrahydrofolate reductase (NADH) | 2 H+ + 5,10-Methylenetetrahydrofolate + NADH => 5-Methyltetrahydrofolate + NAD+ | cytosol | 1.5.1.20 | WP_037364451.1 | -
5,10-methylenetetrahydrofolate reductase (NADH) | H+ + 5,10-Methylenetetrahydrofolate + NADH => 5-Methyltetrahydrofolate + NAD+ | cytosol | 1.5.1.20 | WP_037364451.1 | -
5 10 methylenetetrahydrofolatereductase  NADPH | 2 H+ + 5,10-Methylenetetrahydrofolate + NADPH => 5-Methyltetrahydrofolate + NADP+ | cytosol | 1.5.1.20 | WP_037364451.1 | -
2-amino-4-hydroxy-6-hydroxymethyldihydropteridine diphosphokinase | ATP + 2 Amino 4 hydroxy 6 hydroxymethyl 7 8 dihydropteridine => AMP + H+ + 2 Amino 4 hydroxy 6 hydroxymethyl 7 8 dihydropteridine diphosphate | cytosol | - | WP_029136295.1 | -
Dihydropteroate synthase | 4-Aminobenzoate + 2 Amino 4 hydroxy 6 hydroxymethyl 7 8 dihydropteridine diphosphate => Dihydropteroate + Diphosphate | cytosol | 2.5.1.15 | WP_051264917.1 or WP_084614168.1 | -

Genes: WP_051264917.1, WP_084614168.1, WP_029135402.1, WP_051266540.1, WP_029138144.1, WP_029138302.1, WP_029136295.1, WP_029138015.1, WP_037364451.1